MapMan bin: Chromatin organisation > nucleosome remodeling > ISWI chromatin remodeling complexes > ISWI-CDM complex
Species: Setaria viridis
Database: MapMan bin assignment (PLAZA 5.0)
Identifier: 12.4.2.2
Parent bin: Chromatin organisation > nucleosome remodeling > ISWI chromatin remodeling complexes
Child terms with annotated genes: Chromatin organisation > nucleosome remodeling > ISWI chromatin remodeling complexes > ISWI-CDM complex > component DDP (3); Chromatin organisation > nucleosome remodeling > ISWI chromatin remodeling complexes > ISWI-CDM complex > component MSI3 (1)

Chromatin organisation > nucleosome remodeling > ISWI chromatin remodeling complexes > ISWI-CDM complex > component DDP (3):
LOC117833151, LOC117862773, LOC117842048

Chromatin organisation > nucleosome remodeling > ISWI chromatin remodeling complexes > ISWI-CDM complex > component MSI3 (1):
- LOC117843905 (histone-binding protein MSI1)
